Organism: Oropetium thomaeum
Source: MapMan bin assignment (PLAZA 5.0)

Genes assigned to this bin (2):
- Ot_Chr5_g03485
- Ot_Chr3_g12678

MapMan bin: Photosynthesis > photophosphorylation > photosystem II > PS-II complex > component PsbW
Identifier: 1.1.1.2.11
Parent bin: Photosynthesis > photophosphorylation > photosystem II > PS-II complex
